Transferases: transferring alkyl or aryl groups, other than methyl groups (EC 2.5) in the metabolic network seed_Seed85962_1 of Helicobacter pylori (strain ATCC 700392 / 26695) (Campylobacter pylori)

- porphobilinogen:(4-[2-carboxyethyl]-3-[carboxymethyl]pyrrol-2-yl)methyltransferase (hydrolysing) (rxn00060): 4 porphobilinogen + H2O => hydroxymethylbilane + 4 NH4(+) [cytoplasm]. Genes: peg.233. EC 2.5.1.61
- Phosphoenolpyruvate:3-phosphoshikimate 5-O-(1-carboxyvinyl)-transferase (rxn02476): 3-phosphoshikimate + phosphoenolpyruvate <=> 5-O-(1-carboxyvinyl)-3-phosphoshikimate + phosphate [cytoplasm]. Genes: peg.397. EC 2.5.1.19
- R05611 (rxn12008): all-trans-heptaprenyl diphosphate + isopentenyl diphosphate => diphosphate + all-trans-octaprenyl diphosphate [cytoplasm]. Genes: peg.918. EC 2.5.1.-
- 2-amino-4-hydroxy-6-hydroxymethyl-7,8-dihydropteridine:4-aminobenzoate 2-amino-4-hydroxydihydropteridine-6-methenyltransferase (rxn02200): 4-aminobenzoate + 6-hydroxymethyl-7,8-dihydropterin <=> 7,8-dihydropteroate + H2O [cytoplasm]. Genes: peg.1220. EC 2.5.1.15
- geranylgeranyl-diphosphate:isopentenyl-diphosphate transtransferase (rxn05287): (2E,6E,10E)-geranylgeranyl diphosphate + isopentenyl diphosphate => diphosphate + (2E,6E,10E,14E)-geranylfarnesyl diphosphate [cytoplasm]. Genes: peg.918. EC 2.5.1.81
- R05612 (rxn03891): all-trans-hexaprenyl diphosphate + isopentenyl diphosphate => diphosphate + all-trans-heptaprenyl diphosphate [cytoplasm]. Genes: peg.918. EC 2.5.1.30
- R05613 (rxn03892): (2E,6E,10E,14E)-geranylfarnesyl diphosphate + isopentenyl diphosphate => diphosphate + all-trans-hexaprenyl diphosphate [cytoplasm]. Genes: peg.918. EC 2.5.1.-, 2.5.1.33
- 2-amino-4-hydroxy-6-hydroxymethyl-7,8-dihydropteridine-diphosphate:4-aminobenzoate 2-amino-4-hydroxydihydropteridine-6-methenyltransferase (rxn02201): 4-aminobenzoate + (7,8-dihydropterin-6-yl)methyl diphosphate => diphosphate + 7,8-dihydropteroate [cytoplasm]. Genes: peg.1220. EC 2.5.1.15
- 2-methyl-4-amino-5-hydroxymethylpyrimidine-diphosphate:4-methyl-5-(2-phosphoethyl)-thiazole 2-methyl-4-aminopyridine-5-methenyltransferase (rxn02305): 4-amino-2-methyl-5-(diphosphooxymethyl)pyrimidine + H(+) + 4-methyl-5-(2-phosphooxyethyl)-thiazole <=> diphosphate + thiamine phosphate [cytoplasm]. Genes: peg.834. EC 2.5.1.3
- S-adenosylmethioninamine:putrescine 3-aminopropyltransferase (rxn01406): S-methyl-5'-thioadenosine + spermidine + H(+) <=> S-adenosyl 3-(methylsulfanyl)propylamine + putrescine [cytoplasm]. Genes: peg.823. EC 2.5.1.16
- (2E,6E)-farnesyl-diphosphate:isopentenyl-diphosphate cistransferase (adding 8 isopentenyl units) (rxn04308): (2Z,6E,10E)-geranylgeranyl diphosphate + 7 isopentenyl diphosphate => 7 diphosphate + di-trans,octa-cis-undecaprenyl diphosphate [cytoplasm]. Genes: peg.1209. EC 2.5.1.31
- all-trans-octaprenyl-diphosphate:4-hydroxybenzoate 3-octaprenyltransferase (rxn03893): all-trans-octaprenyl diphosphate + 4-hydroxybenzoate => diphosphate + 4-hydroxy-3-(all-trans-octaprenyl)benzoate [cytoplasm]. Genes: peg.1348. EC 2.5.1.39
- glycerone phosphate:iminosuccinate alkyltransferase (cyclizing) (rxn02988): Iminoaspartate + dihydroxyacetone phosphate => H(+) + quinolinate + phosphate + 2 H2O [cytoplasm]. Genes: peg.1344. EC 2.5.1.72
- Phosphoenolpyruvate:UDP-N-acetyl-D-glucosamine 1-carboxyvinyl-transferase (rxn00461): UDP-N-acetyl-alpha-D-glucosamine + phosphoenolpyruvate <=> UDP-N-acetyl-3-O-(1-carboxyvinyl)-alpha-D-glucosamine + phosphate [cytoplasm]. Genes: peg.640. EC 2.5.1.7
- phosphoenolpyruvate:D-arabinose-5-phosphate C-(1-carboxyvinyl)transferase (phosphate-hydrolysing, 2-carboxy-2-oxoethyl-forming) (rxn02331): D-arabinose 5-phosphate + phosphoenolpyruvate + H2O => 3-deoxy-alpha-D-manno-2-octulosonate-8-phosphate + phosphate [cytoplasm]. Genes: peg.3. EC 2.5.1.55
- trans,trans-Farnesyl-diphosphate:isopentenyl-diphosphate farnesyltranstransferase (rxn01486): (2E,6E)-farnesyl diphosphate + isopentenyl diphosphate => diphosphate + (2E,6E,10E)-geranylgeranyl diphosphate [cytoplasm]. Genes: peg.918. EC 2.5.1.29
- ATP:L-methionine S-adenosyltransferase (rxn00126): ATP + L-methionine + H2O => diphosphate + S-adenosyl-L-methionine + phosphate [cytoplasm]. Genes: peg.194. EC 2.5.1.6
- 5-amino-6-(D-ribitylamino)uracil butanedionetransferase (rxn03080): 6,7-dimethyl-8-(1-D-ribityl)lumazine + H(+) + phosphate + 2 H2O <=> 1-deoxy-L-glycero-tetrulose 4-phosphate + 4--1-D-Ribitylamino-5-aminouracil [cytoplasm]. Genes: peg.2. EC 2.5.1.78
- Geranyl-diphosphate:isopentenyl-diphosphate geranyltrans-transferase (rxn01466): (2E)-geranyl diphosphate + isopentenyl diphosphate => diphosphate + (2E,6E)-farnesyl diphosphate [cytoplasm]. Genes: peg.918. EC 2.5.1.10
- Farnesyl diphosphate:Isopentenyl diphosphate farnesyl cistransferase (rxn03843): (2E,6E)-farnesyl diphosphate + isopentenyl diphosphate => (2Z,6E,10E)-geranylgeranyl diphosphate + diphosphate [cytoplasm]. Genes: peg.1209. EC 2.5.1, 2.5.1.-
- 6,7-Dimethyl-8-(1-D-ribityl)lumazine:6,7-dimethyl-8-(1-D-ribityl)lumazine 2,3-butanediyltransferase (rxn00048): 2 6,7-dimethyl-8-(1-D-ribityl)lumazine + H(+) => 4--1-D-Ribitylamino-5-aminouracil + riboflavin [cytoplasm]. Genes: peg.1560. EC 2.5.1.9
- 1,4-dihydroxy-2-naphthoate octaprenyltransferase (rxn08333): all-trans-octaprenyl diphosphate + H(+) + 1,4-dihydroxy-2-naphthoate => diphosphate + CO2 + 2-demethylmenaquinol-8 [cytoplasm]. EC 2.5.1.74
- Phosphoenolpyruvate:D-erythrose-4-phosphate C-(1-carboxyvinyl)transferase (phosphate hydrolysing, 2-carboxy-2-oxoethyl-forming) (rxn01332): D-erythrose 4-phosphate + phosphoenolpyruvate + H2O => 7-phospho-2-dehydro-3-deoxy-D-arabino-heptonate + phosphate [cytoplasm]. Genes: peg.287 or peg.132 or peg.664. EC 2.5.1.54
- GPPSYN-RXN (rxn01213): dimethylallyl diphosphate + isopentenyl diphosphate => (2E)-geranyl diphosphate + diphosphate [cytoplasm]. Genes: peg.918. EC 2.5.1.10, 2.5.1.1, 2.5.1.29
